EMBL GEMs Patulibacter minatonensis DSM 18081: Nucleotide Metabolism
Organism: Patulibacter minatonensis DSM 18081
3 reactions and 3 genes.
The model file names no subsystems; reactions are grouped by the subsystem or pathway that their identifiers have in BiGG, VMH, KEGG or MetaCyc, so a group may be only a fragment of its pathway.

1. Adenylate kinase (Inorganic triphosphate) (ADK2), EC 2.7.4.3
   AMP + Inorganic triphosphate ⇌ ADP + Diphosphate  (cytosol)
   Genes: WP_026912959.1

2. CTP synthase  NH3 (CTPS1), EC 6.3.4.2
   ATP + Ammonium + UTP → ADP + CTP + 2 H+ + Phosphate  (cytosol)
   Genes: WP_026911873.1

3. 5-Methylcytosine aminohydrolase (MCSNAH), EC 3.5.4.1
   H+ + H2O + 5-Methylcytosine ⇌ Ammonium + Thymine  (cytosol)
   Genes: WP_051472298.1